Pathway: Tryptophan metabolism - Janthinobacterium agaricidamnosum
KEGG pathway jag00380
Organism: Janthinobacterium agaricidamnosum (Prokaryotes > Bacteria > Betaproteobacteria > Janthinobacterium)
The steps and any description are KEGG's general ones. This genome's genes are matched to them by orthology.
Class: Metabolism > Amino acid metabolism

Reactions:
* L-Tryptophan => L-Formylkynurenine. L-Tryptophan + Oxygen <=> L-Formylkynurenine (R00678, EC 1.13.11.11). Catalysed by tryptophan 2,3-dioxygenase: kynA (GJA_1497).
* 3-Hydroxy-L-kynurenine => 3-Hydroxyanthranilate. 3-Hydroxy-L-kynurenine + H2O <=> 3-Hydroxyanthranilate + L-Alanine (R02668, EC 3.7.1.3). Catalysed by kynureninase: kynU (GJA_1498).
* 2-Aminomuconate semialdehyde => 2-Aminomuconate. 2-Aminomuconate semialdehyde + NAD+ + H2O <=> 2-Aminomuconate + H+ + NADH (R03889, EC 1.2.1.32). Catalysed by aminomuconate-semialdehyde/2-hydroxymuconate-6-semialdehyde dehydrogenase: GJA_237.
* 5-Hydroxy-L-tryptophan => Serotonin. 5-Hydroxy-L-tryptophan <=> Serotonin + CO2 (R02701, EC 4.1.1.28). Catalysed by aromatic-L-amino-acid/L-tryptophan decarboxylase: GJA_5140.
* L-Tryptophan => Tryptamine. L-Tryptophan <=> Tryptamine + CO2 (R00685, EC 4.1.1.105, 4.1.1.28). Catalysed by aromatic-L-amino-acid/L-tryptophan decarboxylase: GJA_5140.
* 3-Hydroxyanthranilate => Cinnavalininate. 2 3-Hydroxyanthranilate + 4 Oxygen <=> Cinnavalininate + 2 Superoxide + 2 Hydrogen peroxide + 2 H+ (R02670, EC 1.11.1.6). Catalysed by catalase: GJA_1020, katB (GJA_2091), catA (GJA_2622), GJA_440, GJA_443, katA (GJA_4613).
* Indole-3-acetaldehyde => Indole-3-acetate. Indole-3-acetaldehyde + NAD+ + H2O <=> Indole-3-acetate + NADH + H+ (R02678, EC 1.2.1.3). Catalysed by aldehyde dehydrogenase (NAD+): GJA_1858, ALDH3A2 (GJA_2363), GJA_2759, GJA_4413.
* (Indol-3-yl)acetamide => Indole-3-acetate. (Indol-3-yl)acetamide + H2O <=> Indole-3-acetate + Ammonia (R03096, EC 3.5.1.4). Catalysed by amidase: GJA_166.
* 3-Indoleacetonitrile => Indole-3-acetate. 3-Indoleacetonitrile + 2 H2O <=> Indole-3-acetate + Ammonia (R03093, EC 3.5.5.1). Catalysed by nitrilase: nitA (GJA_2887).
* L-Formylkynurenine => Formylanthranilate. L-Formylkynurenine + H2O <=> Formylanthranilate + L-Alanine (R03936, EC 3.7.1.3). Catalysed by kynureninase: kynU.
* L-Kynurenine => Anthranilate. L-Kynurenine + H2O <=> Anthranilate + L-Alanine (R00987, EC 3.7.1.3). Catalysed by kynureninase: kynU.
* 3-Hydroxykynurenamine => 4,8-Dihydroxyquinoline. 3-Hydroxykynurenamine + Oxygen <=> 4,8-Dihydroxyquinoline + Ammonia + Hydrogen peroxide (R04907, EC 1.4.3.4). Catalysed by monoamine oxidase: GJA_1708, GJA_3069.
* 2-Oxoadipate => Glutaryl-CoA. 2-Oxoadipate + CoA + NAD+ <=> Glutaryl-CoA + CO2 + NADH + H+ (R01933, EC 1.2.1.-). Catalysed by dihydrolipoyl dehydrogenase: lpdA (GJA_1103), lpdA (GJA_3483), GJA_92; 2-oxoglutarate dehydrogenase E2 component (dihydrolipoamide succinyltransferase): sucB (GJA_3485).
* Glutaryl-CoA => Crotonoyl-CoA. Glutaryl-CoA + Electron-transferring flavoprotein <=> Crotonoyl-CoA + Reduced electron-transferring flavoprotein + CO2 (R02488, EC 1.3.8.6). Catalysed by glutaryl-CoA dehydrogenase: GJA_3720, GJA_401.
* Acetoacetyl-CoA => Acetyl-CoA. 2 Acetyl-CoA <=> CoA + Acetoacetyl-CoA (R00238, EC 2.3.1.9). Catalysed by acetyl-CoA C-acetyltransferase: GJA_44, GJA_5167.
* 5-Hydroxykynurenine => 5-Hydroxykynurenamine. 5-Hydroxykynurenamine + CO2 <=> 5-Hydroxykynurenine (R04909, EC 4.1.1.28). Catalysed by aromatic-L-amino-acid/L-tryptophan decarboxylase: GJA_5140.
* 5-Hydroxykynurenamine => 4,6-Dihydroxyquinoline. 5-Hydroxykynurenamine + H2O + Oxygen <=> 4,6-Dihydroxyquinoline + Ammonia + Hydrogen peroxide + H2O (R04908, EC 1.4.3.4). Catalysed by monoamine oxidase: GJA_1708, GJA_3069.
* Serotonin => 5-Hydroxyindoleacetaldehyde. Serotonin + H2O + Oxygen <=> 5-Hydroxyindoleacetaldehyde + Ammonia + Hydrogen peroxide (R02908, EC 1.4.3.4). Catalysed by monoamine oxidase: GJA_1708, GJA_3069.
* 5-Hydroxyindoleacetaldehyde => 5-Hydroxyindoleacetate. 5-Hydroxyindoleacetaldehyde + NAD+ + H2O <=> 5-Hydroxyindoleacetate + H+ + NADH (R04903, EC 1.2.1.3). Catalysed by aldehyde dehydrogenase (NAD+): GJA_1858, ALDH3A2, GJA_2759, GJA_4413.
* Tryptamine => Indole-3-acetaldehyde. Tryptamine + H2O + Oxygen <=> Indole-3-acetaldehyde + Ammonia + Hydrogen peroxide (R02173, EC 1.4.3.4). Catalysed by monoamine oxidase: GJA_1708, GJA_3069.
